1-deoxy-D-xylulose 5-phosphate biosynthesis in Sanguibacter inulinus

Class: Metabolic intermediate biosynthesis. Proteins placed by automatic annotation (unreviewed entries).

Sub-pathway: 1-deoxy-D-xylulose 5-phosphate from D-glyceraldehyde 3-phosphate and pyruvate
Step 1 of 1: 1-deoxy-D-xylulose-5-phosphate synthase (EC 2.2.1.7). Genes: dxs (HZZ10_10865, A0A853EU23)
  D-glyceraldehyde 3-phosphate + pyruvate + H(+) = 1-deoxy-D-xylulose 5-phosphate + CO2 [RHEA:12605]
